# Porphyrin metabolism - Thalassotalea psychrophila
KEGG pathway tpsy00860
Organism: Thalassotalea psychrophila (Prokaryotes > Bacteria > other Gammaproteobacteria > Thalassotalea)
Derived from the reference map by orthology, which does not show that the pathway is active here.
Only part of this genome's gene assignments is listed here.
Class: Metabolism > Metabolism of cofactors and vitamins

[Heme biosynthesis, plants and bacteria, glutamate => heme (module M00121, complete in this genome)]
1) L-Glutamate => L-Glutamyl-tRNA(Glu). tRNA(Glu) + L-Glutamate + ATP <=> L-Glutamyl-tRNA(Glu) + Diphosphate + AMP (R05578, EC 6.1.1.17). Catalysed by glutamyl-tRNA synthetase: gltX (RGQ13_06545).
2) L-Glutamyl-tRNA(Glu) => (S)-4-Amino-5-oxopentanoate. L-Glutamyl-tRNA(Glu) + NADPH + H+ <=> (S)-4-Amino-5-oxopentanoate + tRNA(Glu) + NADP+ (R04109, EC 1.2.1.70). Catalysed by glutamyl-tRNA reductase: hemA (RGQ13_12735).
3) (S)-4-Amino-5-oxopentanoate => 5-Aminolevulinate. 5-Aminolevulinate <=> (S)-4-Amino-5-oxopentanoate (R02272, EC 5.4.3.8). Catalysed by glutamate-1-semialdehyde 2,1-aminomutase: hemL (RGQ13_02520).
4) 5-Aminolevulinate => Porphobilinogen. 2 5-Aminolevulinate <=> Porphobilinogen + 2 H2O (R00036, EC 4.2.1.24). Catalysed by porphobilinogen synthase: hemB (RGQ13_01360).
5) Porphobilinogen => Hydroxymethylbilane. 4 Porphobilinogen + H2O <=> Hydroxymethylbilane + 4 Ammonia (R00084, EC 2.5.1.61). Catalysed by hydroxymethylbilane synthase: hemC (RGQ13_17850).
6) Hydroxymethylbilane => Uroporphyrinogen III. Hydroxymethylbilane <=> Uroporphyrinogen III + H2O (R03165, EC 4.2.1.75). Catalysed by uroporphyrinogen-III synthase: RGQ13_17855.
7) Uroporphyrinogen III => Coproporphyrinogen III. Uroporphyrinogen III <=> Coproporphyrinogen III + 4 CO2 (R03197, EC 4.1.1.37). Catalysed by uroporphyrinogen decarboxylase: hemE (RGQ13_17550).
8) Coproporphyrinogen III => Protoporphyrinogen IX. Coproporphyrinogen III + Oxygen <=> Protoporphyrinogen IX + 2 CO2 + 2 H2O (R03220, EC 1.3.3.3). Catalysed by coproporphyrinogen III oxidase: hemF (RGQ13_00115). Alternatively: Coproporphyrinogen III + 2 S-Adenosyl-L-methionine <=> Protoporphyrinogen IX + 2 CO2 + 2 L-Methionine + 2 5'-Deoxyadenosine (R06895, EC 1.3.98.3). Catalysed by oxygen-independent coproporphyrinogen III oxidase: hemN (RGQ13_00185).
9) Protoporphyrinogen IX => Protoporphyrin. Protoporphyrinogen IX + 3 Acceptor <=> Protoporphyrin + 3 Reduced acceptor (R12605, EC 1.3.99.-). Catalysed by protoporphyrinogen IX oxidase: hemJ (RGQ13_02530).
10) Protoporphyrin => Heme. Protoporphyrin + Fe2+ <=> Heme + 2 H+ (R00310, EC 4.98.1.1). Catalysed by protoporphyrin/coproporphyrin ferrochelatase: hemH (RGQ13_03990).

[Siroheme biosynthesis, glutamyl-tRNA => siroheme (module M00846, complete in this genome)]
1) L-Glutamyl-tRNA(Glu) => (S)-4-Amino-5-oxopentanoate. Reaction R04109 (hemA), as in step 2 of module M00121.
2) (S)-4-Amino-5-oxopentanoate => 5-Aminolevulinate. Reaction R02272 (hemL), as in step 3 of module M00121.
3) 5-Aminolevulinate => Porphobilinogen. Reaction R00036 (hemB), as in step 4 of module M00121.
4) Porphobilinogen => Hydroxymethylbilane. Reaction R00084 (hemC), as in step 5 of module M00121.
5) Hydroxymethylbilane => Uroporphyrinogen III. Reaction R03165 (RGQ13_17855), as in step 6 of module M00121.
6) Uroporphyrinogen III => Precorrin 2. 2 S-Adenosyl-L-methionine + Uroporphyrinogen III <=> 2 S-Adenosyl-L-homocysteine + Precorrin 2 (R03194, EC 2.1.1.107). Catalysed by uroporphyrin-III C-methyltransferase / precorrin-2 dehydrogenase / sirohydrochlorin ferrochelatase: cobA (RGQ13_02370); uroporphyrin-III C-methyltransferase: cobA (RGQ13_01270), cobA (RGQ13_14950); uroporphyrin-III C-methyltransferase: RGQ13_17860.
7) Precorrin 2 => Sirohydrochlorin. Precorrin 2 + NAD+ <=> Sirohydrochlorin + NADH + H+ (R03947, EC 1.3.1.76). Catalysed by uroporphyrin-III C-methyltransferase / precorrin-2 dehydrogenase / sirohydrochlorin ferrochelatase: cobA; precorrin-2 dehydrogenase: RGQ13_01280.
8) Sirohydrochlorin => Siroheme. Siroheme + 2 H+ <=> Fe2+ + Sirohydrochlorin (R02864, EC 4.99.1.4). Catalysed by uroporphyrin-III C-methyltransferase / precorrin-2 dehydrogenase / sirohydrochlorin ferrochelatase: cobA.

[Cobalamin biosynthesis, cobyrinate a,c-diamide => cobalamin (module M00122, partly present)]
1) Cob(II)yrinate a,c diamide => Adenosyl cobyrinate a,c diamide. 2 ATP + 2 Cob(II)yrinate a,c diamide + [Reduced NADPH---hemoprotein reductase] <=> 2 Triphosphate + 2 Adenosyl cobyrinate a,c diamide + [Oxidized NADPH---hemoprotein reductase] (R12184, EC 2.5.1.17). Catalysed by cob(I)alamin adenosyltransferase: cobO (RGQ13_11495).
2) Adenosyl cobyrinate a,c diamide => Adenosyl cobyrinate hexaamide. Adenosyl cobyrinate a,c diamide + 4 L-Glutamine + 4 ATP + 4 H2O <=> Adenosyl cobyrinate hexaamide + 4 L-Glutamate + 4 Orthophosphate + 4 ADP (R05225, EC 6.3.5.10). Catalysed by adenosylcobyric acid synthase: RGQ13_11490.
3) Adenosyl cobyrinate hexaamide => Adenosyl cobinamide. Reaction R07302.
4) Adenosyl cobinamide => Adenosyl cobinamide phosphate. Adenosyl cobinamide + ATP <=> Adenosyl cobinamide phosphate + ADP (R05221, EC 2.7.1.156). Catalysed by adenosylcobinamide kinase / adenosylcobinamide-phosphate guanylyltransferase: cobU (RGQ13_11480). Alternatively: Adenosyl cobinamide + GTP <=> Adenosyl cobinamide phosphate + GDP (R06558, EC 2.7.1.156). Catalysed by adenosylcobinamide kinase / adenosylcobinamide-phosphate guanylyltransferase: cobU.
5) Adenosyl cobinamide phosphate => Adenosine-GDP-cobinamide. Adenosyl cobinamide phosphate + GTP <=> Adenosine-GDP-cobinamide + Diphosphate (R05222, EC 2.7.7.62). Catalysed by adenosylcobinamide kinase / adenosylcobinamide-phosphate guanylyltransferase: cobU.
6) New starting compound: Dimethylbenzimidazole => N1-(5-Phospho-alpha-D-ribosyl)-5,6-dimethylbenzimidazole. Nicotinate D-ribonucleotide + Dimethylbenzimidazole <=> Nicotinate + N1-(5-Phospho-alpha-D-ribosyl)-5,6-dimethylbenzimidazole + H+ (R04148, EC 2.4.2.21). Catalysed by nicotinate-nucleotide--dimethylbenzimidazole phosphoribosyltransferase: cobT (RGQ13_11470).
7) N1-(5-Phospho-alpha-D-ribosyl)-5,6-dimethylbenzimidazole => alpha-Ribazole. N1-(5-Phospho-alpha-D-ribosyl)-5,6-dimethylbenzimidazole + H2O <=> alpha-Ribazole + Orthophosphate (R04594, EC 3.1.3.73). Catalysed by alpha-ribazole phosphatase: RGQ13_11485.
8) Adenosine-GDP-cobinamide + alpha-Ribazole => Cobamide coenzyme. Cobamide coenzyme + GMP <=> Adenosine-GDP-cobinamide + alpha-Ribazole (R05223, EC 2.7.8.26). Catalysed by adenosylcobinamide-GDP ribazoletransferase: RGQ13_11475.

[Further reactions]
* Hydrogenobyrinate a,c diamide => Cob(II)yrinate a,c diamide. Hydrogenobyrinate a,c diamide + Cobalt ion + ATP + H2O <=> Cob(II)yrinate a,c diamide + Orthophosphate + ADP + H+ (R05227, EC 6.6.1.2). Catalysed by cobaltochelatase CobN: RGQ13_18805.
* Coproporphyrin III => Fe-coproporphyrin III. Fe-coproporphyrin III + 2 H+ <=> Coproporphyrin III + Fe2+ (R11329, EC 4.99.1.9). Catalysed by protoporphyrin/coproporphyrin ferrochelatase: hemH.
* Siroheme => 12,18-Didecarboxysiroheme. Siroheme <=> 12,18-Didecarboxysiroheme + 2 CO2 (R12000, EC 4.1.1.111). Catalysed by siroheme decarboxylase: RGQ13_01245, RGQ13_01250, RGQ13_01255, RGQ13_01260.
* Cob(I)yrinate a,c diamide => Adenosyl cobyrinate a,c diamide. Cob(I)yrinate a,c diamide + ATP <=> Adenosyl cobyrinate a,c diamide + Triphosphate (R05220, EC 2.5.1.17). Catalysed by cob(I)alamin adenosyltransferase: cobO.
* Uroporphyrinogen I => Coproporphyrinogen I. Uroporphyrinogen I <=> Coproporphyrinogen I + 4 CO2 (R04972, EC 4.1.1.37). Catalysed by uroporphyrinogen decarboxylase: hemE.
* Heme => Heme O. Heme + H2O + trans,trans-Farnesyl diphosphate <=> Heme O + Diphosphate (R07411, EC 2.5.1.141). Catalysed by heme o synthase: RGQ13_10125, cyoE (RGQ13_18245).
* Heme O => Heme A. Heme O + H2O + 2 Acceptor <=> Heme A + 2 Reduced acceptor (R07412, EC 1.17.99.9). Catalysed by heme a synthase: RGQ13_18240.
* Cob(I)alamin => Cobamide coenzyme. ATP + Cob(I)alamin <=> Triphosphate + Cobamide coenzyme (R01492, EC 2.5.1.17). Catalysed by cob(I)alamin adenosyltransferase: cobO.
* Cobinamide => Adenosyl cobinamide. ATP + Cobinamide <=> Triphosphate + Adenosyl cobinamide (R07268, EC 2.5.1.17). Catalysed by cob(I)alamin adenosyltransferase: cobO.

[Modules complete in this genome]
* Heme biosynthesis, plants and bacteria, glutamate => heme (M00121)
* Siroheme biosynthesis, glutamyl-tRNA => siroheme (M00846)
